External stimuli response > virus > virus infection
Oryza brachyantha, MapMan bin assignment (PLAZA 5.0)

Identifier: 26.11.3
Parent bin: External stimuli response > virus
Child terms with annotated genes: External stimuli response > virus > virus infection > susceptibility factor (EXA1) (1); External stimuli response > virus > virus infection > resistance factor (BTR1) (1)

External stimuli response > virus > virus infection > susceptibility factor (EXA1) (1):
- LOC102705176 (protein ESSENTIAL FOR POTEXVIRUS ACCUMULATION 1)

External stimuli response > virus > virus infection > resistance factor (BTR1) (1):
LOC102703281
